Predicted complex ANXA3-BPIFB2-C4BPA-CEACAM5 and others
Organism: Homo sapiens
Complex Portal accession: CPX-23327

Components:
- C4BPA (C4b-binding protein alpha chain, UniProt P04003)
- CEACAM5 (Cell adhesion molecule CEACAM5, UniProt P06731)
- ITGAM (Integrin alpha-M, UniProt P11215)
- ANXA3 (Annexin A3, UniProt P12429)
- MMP8 (Neutrophil collagenase, UniProt P22894)
- BPIFB2 (BPI fold-containing family B member 2, UniProt Q8N4F0)
- GNG8 (Guanine nucleotide-binding protein G(I)/G(S)/G(O) subunit gamma-8, UniProt Q9UK08)

hu.MAP: huMAP3_02768.1
Evidence: machine learning method evidence used in automatic assertion (ECO:0008004)